Regulation of CDH1 posttranslational processing and trafficking to plasma membrane

Organism: Canis familiaris
Source: Reactome R-CFA-9768727

Inferred computationally, by protein orthology, from the curated human pathway; names of forms and residue numbers follow that pathway's proteins.

PMID: 11024053, 9827567, 24681004, 31831667, 37046045, 16877438, 14742711, 24504219, 16682414, 32733646, 11689440, 30917321, 17979184, 22375065, 8662832, 18384383, 22223758, 10037790, 31851597, 2211831, 27255086, 1918074, 18491227, 33466384

Parent pathway: Regulation of CDH1 Expression and Function

Steps in order:

Reaction 1: Removal of CDH1 signal peptide
Homologues of CDH1(1-882) [endoplasmic reticulum membrane] -> Homologues of CDH1(1-22) [endoplasmic reticulum lumen] + Homologues of CDH1(23-882) [endoplasmic reticulum membrane]
Catalysed by: (SPC-A,SPC-C) [endoplasmic reticulum membrane], serine-type endopeptidase activity (active unit: Homologues of SEC11A, SEC11C) (EC 3.4.21.-)
Where:
  Homologues of CDH1(1-882) = any of CDH1(1-882)
  Homologues of CDH1(1-22) = any of CDH1(1-22)
  Homologues of CDH1(23-882) = any of CDH1(23-882)
  (SPC-A,SPC-C) = any of SPC-A, SPC-C
  SPC-A = complex of Homologues of SEC11A, SPCS2, SPCS1, Ghost homologue of SPCS3
  Homologues of SEC11A = any of A0A8I3PYH6, SEC11A
  SPC-C = complex of SPCS2, SPCS1, SEC11C, Ghost homologue of SPCS3
PMID: 8144691, 30068367, 34388369
Leads to: step 2

Reaction 2: CDH1 is N-glycosylated on asparagine residues in endoplasmic reticulum
4 glycan G00008 [lumenal side of endoplasmic reticulum membrane] + Homologues of CDH1(23-882) [endoplasmic reticulum membrane] -> 4 DOLP [lumenal side of endoplasmic reticulum membrane] + Homologues of Glu3Man9GlcNAc2-CDH1(23-882) [endoplasmic reticulum membrane]
Catalysed by: OST-A [endoplasmic reticulum membrane], dolichyl-diphosphooligosaccharide-protein glycotransferase activity (active unit: STT3A) (EC 2.4.99.18)
Where:
  DOLP = dolichyl phosphate(2-)
  Homologues of Glu3Man9GlcNAc2-CDH1(23-882) = any of Glu3Man9GlcNAc2-CDH1(23-882)
  Glu3Man9GlcNAc2-CDH1(23-882): with N4-(N-acetylamino)glucosyl-L-asparagine at 558, N4-(N-acetylamino)glucosyl-L-asparagine at 570, N4-(N-acetylamino)glucosyl-L-asparagine at 622, N4-(N-acetylamino)glucosyl-L-asparagine at 637
  OST-A = complex of OST Subcomplex III, OST Subcomplex I, OST-A Subcomplex II
  OST Subcomplex III = complex of DAD1, RPN2, DDOST
  OST Subcomplex I = complex of RPN1, Homologues of TMEM258
  Homologues of TMEM258 = any of TMEM258, LOC119868947
  OST-A Subcomplex II = complex of Ghost homologue of OST4, STT3A, Homologues of OSTC
  Homologues of OSTC = any of LOC100684247, OSTC
PMID: 17979184, 39552041, 24681004, 31831667, 16682414, 18491227
Leads to: step 3, step 10

Reaction 3: MOGS removes terminal glucose from Glu3Man9GlcNAc2-CDH1
Homologues of Glu3Man9GlcNAc2-CDH1(23-882) [endoplasmic reticulum membrane] + 4 H2O [endoplasmic reticulum lumen] -> 4 beta-D-glucose [endoplasmic reticulum lumen] + Homologues of Glu2Man9GlcNAc2-CDH1(23-882) [endoplasmic reticulum membrane]
Catalysed by: MOGS [endoplasmic reticulum membrane], Glc3Man9GlcNAc2 oligosaccharide glucosidase activity (EC 3.2.1.106)
Where:
  Homologues of Glu2Man9GlcNAc2-CDH1(23-882) = any of Glu2Man9GlcNAc2-CDH1(23-882)
  Glu2Man9GlcNAc2-CDH1(23-882): with N4-(N-acetylamino)glucosyl-L-asparagine at 558, N4-(N-acetylamino)glucosyl-L-asparagine at 570, N4-(N-acetylamino)glucosyl-L-asparagine at 622, N4-(N-acetylamino)glucosyl-L-asparagine at 637
PMID: 28763000, 15189166
Leads to: step 4

Reaction 4: Glucosidase II removes glucose residue from Glu2Man9GlucNAc2-CDH1
4 H2O [endoplasmic reticulum lumen] + Homologues of Glu2Man9GlcNAc2-CDH1(23-882) [endoplasmic reticulum membrane] -> Homologues of Glu1Man9GlcNAc2-CDH1(23-882) [endoplasmic reticulum membrane] + 4 beta-D-glucose [endoplasmic reticulum lumen]
Catalysed by: glucosidase II [endoplasmic reticulum lumen], glucan 1,3-alpha-glucosidase activity (EC 3.2.1.84)
Where:
  Homologues of Glu1Man9GlcNAc2-CDH1(23-882) = any of Glu1Man9GlcNAc2-CDH1(23-882)
  Glu1Man9GlcNAc2-CDH1(23-882): with N4-(N-acetylamino)glucosyl-L-asparagine at 558, N4-(N-acetylamino)glucosyl-L-asparagine at 570, N4-(N-acetylamino)glucosyl-L-asparagine at 622, N4-(N-acetylamino)glucosyl-L-asparagine at 637
  glucosidase II = complex of PRKCSH, GANAB
PMID: 28763000, 15189166
Leads to: step 6, step 5, step 7

Reaction 5: CANX binds Glu1Man9GlcNAc2-CDH1
Homologues of Glu1Man9GlcNAc2-CDH1(23-882) + CANX -> CANX:Glu1Man9GlcNAc2-CDH1
Location: endoplasmic reticulum membrane
Where:
  CANX:Glu1Man9GlcNAc2-CDH1 = complex of Homologues of Glu1Man9GlcNAc2-CDH1(23-882), CANX
PMID: 30551188, 18491227, 15189166
Leads to: step 6

Reaction 6: Glucosidase II removes glucose residue from Glu1Man9GlucNAc2-CDH1
CANX:Glu1Man9GlcNAc2-CDH1 [endoplasmic reticulum membrane] + 4 H2O [endoplasmic reticulum lumen] -> Homologues of Man9GlcNAc2-CDH1(23-882) [endoplasmic reticulum membrane] + CANX [endoplasmic reticulum membrane] + 4 beta-D-glucose [endoplasmic reticulum lumen]
Catalysed by: glucosidase II [endoplasmic reticulum lumen], glucan 1,3-alpha-glucosidase activity (EC 3.2.1.84)
Where:
  Homologues of Man9GlcNAc2-CDH1(23-882) = any of Man9GlcNAc2-CDH1(23-882)
  Man9GlcNAc2-CDH1(23-882): with N4-(N-acetylamino)glucosyl-L-asparagine at 558, N4-(N-acetylamino)glucosyl-L-asparagine at 570, N4-(N-acetylamino)glucosyl-L-asparagine at 622, N4-(N-acetylamino)glucosyl-L-asparagine at 637
PMID: 28763000, 18491227, 15189166
Leads to: step 7

Reaction 7: CDH1 is O-manosylated
9 DOLP-Man [lumenal side of endoplasmic reticulum membrane] + Homologues of Man9GlcNAc2-CDH1(23-882) [endoplasmic reticulum membrane] -> 9 DOLP [lumenal side of endoplasmic reticulum membrane] + 9 H+ [endoplasmic reticulum lumen] + Homologues of Man,Man9GlucNAc2-CDH1(23-882) [endoplasmic reticulum membrane]
Catalysed by: (POMT1:POMT2, TMTC3) [endoplasmic reticulum membrane], dolichyl-phosphate-mannose-protein mannosyltransferase activity (active unit: POMT1, POMT2, TMTC3) (EC 2.4.1.109)
Where:
  DOLP-Man = dolichyl beta-D-mannosyl phosphate(1-)
  Homologues of Man,Man9GlucNAc2-CDH1(23-882) = any of Man,Man9GlucNAc2-CDH1(23-882)
  Man,Man9GlucNAc2-CDH1(23-882): with N4-(N-acetylamino)glucosyl-L-asparagine at 558, N4-(N-acetylamino)glucosyl-L-asparagine at 570, N4-(N-acetylamino)glucosyl-L-asparagine at 622, N4-(N-acetylamino)glucosyl-L-asparagine at 637, O-mannosyl-L-serine at 280, O-mannosyl-L-threonine at 285, O-mannosyl-L-threonine at 358, O-mannosyl-L-threonine at 470, O-mannosyl-L-threonine at 472, O-mannosyl-L-threonine at 509, O-mannosyl-L-threonine at 576, O-mannosyl-L-threonine at 578, O-mannosyl-L-threonine at 580
  (POMT1:POMT2, TMTC3) = any of POMT1:POMT2
  POMT1:POMT2 = complex of POMT1, POMT2
PMID: 27533452, 24101494, 31851597, 28512129, 24297939
Leads to: step 8, step 9

Reaction 8: Cytosolic tail of CDH1 is phosphorylated
Homologues of Man,Man9GlucNAc2-CDH1(23-882) [endoplasmic reticulum membrane] + 3 ATP [cytosol] -> Homologues of Man,Man9GlucNAc2,p-3S-CDH1(23-882) [endoplasmic reticulum membrane] + 3 ADP [cytosol]
Catalysed by: (CK2) [cytosol], protein serine/threonine kinase activity (EC 2.7.11.-)
Where:
  Homologues of Man,Man9GlucNAc2,p-3S-CDH1(23-882) = any of phospho-CDH1(23-882) {N4-(N-acetylamino)glucosyl-L-asparagine at 558, N4-(N-acetylamino)glucosyl-L-asparagine at 570, N4-(N-acetylamino)glucosyl-L-asparagine at 622, N4-(N-acetylamino)glucosyl-L-asparagine at 637, O-mannosyl-L-serine at 280, O-mannosyl-L-threonine at 285, O-mannosyl-L-threonine at 358, O-mannosyl-L-threonine at 470, O-mannosyl-L-threonine at 472, O-mannosyl-L-threonine at 509, O-mannosyl-L-threonine at 576, O-mannosyl-L-threonine at 578, O-mannosyl-L-threonine at 580, O-phospho-L-serine at 838, O-phospho-L-serine at 851, O-phospho-L-serine at 853}, phospho-Man,Man9GlucNAc2,p-3S-CDH1(23-882)
  phospho-Man,Man9GlucNAc2,p-3S-CDH1(23-882): with N4-(N-acetylamino)glucosyl-L-asparagine at 558, N4-(N-acetylamino)glucosyl-L-asparagine at 570, N4-(N-acetylamino)glucosyl-L-asparagine at 622, N4-(N-acetylamino)glucosyl-L-asparagine at 637, O-mannosyl-L-serine at 280, O-mannosyl-L-threonine at 285, O-mannosyl-L-threonine at 358, O-mannosyl-L-threonine at 470, O-mannosyl-L-threonine at 472, O-mannosyl-L-threonine at 509, O-mannosyl-L-threonine at 576, O-mannosyl-L-threonine at 578, O-mannosyl-L-threonine at 580, O-phospho-L-serine at 838, O-phospho-L-serine at 851, O-phospho-L-serine at 853
  (CK2) = any of CK2 (A1:B), CK2 (A2:B), CK2 (A1:A2:B)
  CK2 (A1:B) = complex of CSNK2B dimer, CSNK2A1 dimer
  CSNK2B dimer = complex of 2 CSNK2B
  CSNK2A1 dimer = complex of 2 CSNK2A1
  CK2 (A2:B) = complex of CSNK2B dimer, CSNK2A2 dimer
  CSNK2A2 dimer = complex of 2 CSNK2A2
  CK2 (A1:A2:B) = complex of CSNK2B dimer, CSNK2A1:CSNK2A2
  CSNK2A1:CSNK2A2 = complex of CSNK2A2, CSNK2A1
PMID: 10837139, 24966173, 16945320, 10671552, 11348595
Leads to: step 9

Reaction 9: CTNNB1, JUP bind CDH1
CTNNB1,JUP [cytosol] + 2 Homologues of Man,Man9GlucNAc2,p-3S-CDH1(23-882) [endoplasmic reticulum membrane] -> Man,Man9GlucNAc2,p-3S-CDH1(23-882):CTNNB1,JUP [endoplasmic reticulum membrane]
Where:
  CTNNB1,JUP = any of CTNNB1, JUP
  Man,Man9GlucNAc2,p-3S-CDH1(23-882):CTNNB1,JUP = any of Man,Man9GlucNAc2,p-3S-CDH1(23-882):CTNNB1, Man,Man9GlucNAc2,p-3S-CDH1(23-882):JUP
  Man,Man9GlucNAc2,p-3S-CDH1(23-882):CTNNB1 = complex of CTNNB1, Homologues of Man,Man9GlucNAc2,p-3S-CDH1(23-882)
  Man,Man9GlucNAc2,p-3S-CDH1(23-882):JUP = complex of Homologues of Man,Man9GlucNAc2,p-3S-CDH1(23-882), JUP
PMID: 9700170, 7526156, 10037790, 7706414, 10671552, 12923199, 11689440, 7982500, 2788574, 18937087
Leads to: step 10

Reaction 10: CDH1 translocates from ER to Golgi
Man,Man9GlucNAc2,p-3S-CDH1(23-882):CTNNB1,JUP [endoplasmic reticulum membrane] -> Man,Man9GlucNAc2,p-3S-CDH1(23-882):CTNNB1,JUP [Golgi membrane]
Activated by: ARHGAP32 [cytosol]
PMID: 9700170, 7526156, 10037790, 12531901, 18451111, 11689440, 18491227, 7982500, 2788574
Leads to: step 11

Reaction 11: CDH1 is proteolytically cleaved in Golgi
2 H2O [Golgi lumen] + Man,Man9GlucNAc2,p-3S-CDH1(23-882):CTNNB1,JUP [Golgi membrane] -> 2 Homologues of CDH1(23-154) [Golgi lumen] + Man,Man9GlucNAc2,p-3S-CDH1:CTNNB1,JUP [Golgi membrane]
Catalysed by: FURIN, PCSK7,(PCSK6) [Golgi membrane], serine-type endopeptidase activity (EC 3.4.21.-)
Where:
  Homologues of CDH1(23-154) = any of CDH1(23-154)
  Man,Man9GlucNAc2,p-3S-CDH1:CTNNB1,JUP = any of Man,Man9GlucNAc2,p-3S-CDH1:CTNNB1, Man,Man9GlucNAc2,p-3S-CDH1:JUP
  Man,Man9GlucNAc2,p-3S-CDH1:CTNNB1 = complex of CTNNB1, Homologues of Man,Man9GlucNAc2,p-3S-CDH1
  Homologues of Man,Man9GlucNAc2,p-3S-CDH1 = any of phospho-CDH1(155-882) {N4-(N-acetylamino)glucosyl-L-asparagine at 558, N4-(N-acetylamino)glucosyl-L-asparagine at 570, N4-(N-acetylamino)glucosyl-L-asparagine at 622, N4-(N-acetylamino)glucosyl-L-asparagine at 637, O-mannosyl-L-serine at 280, O-mannosyl-L-threonine at 285, O-mannosyl-L-threonine at 358, O-mannosyl-L-threonine at 470, O-mannosyl-L-threonine at 472, O-mannosyl-L-threonine at 509, O-mannosyl-L-threonine at 576, O-mannosyl-L-threonine at 578, O-mannosyl-L-threonine at 580, O-phospho-L-serine at 838, O-phospho-L-serine at 851, O-phospho-L-serine at 853}, phospho-Man,Man9GlucNAc2,p-3S-CDH1
  phospho-Man,Man9GlucNAc2,p-3S-CDH1: with N4-(N-acetylamino)glucosyl-L-asparagine at 558, N4-(N-acetylamino)glucosyl-L-asparagine at 570, N4-(N-acetylamino)glucosyl-L-asparagine at 622, N4-(N-acetylamino)glucosyl-L-asparagine at 637, O-mannosyl-L-serine at 280, O-mannosyl-L-threonine at 285, O-mannosyl-L-threonine at 358, O-mannosyl-L-threonine at 470, O-mannosyl-L-threonine at 472, O-mannosyl-L-threonine at 509, O-mannosyl-L-threonine at 576, O-mannosyl-L-threonine at 578, O-mannosyl-L-threonine at 580, O-phospho-L-serine at 838, O-phospho-L-serine at 851, O-phospho-L-serine at 853
  Man,Man9GlucNAc2,p-3S-CDH1:JUP = complex of Homologues of Man,Man9GlucNAc2,p-3S-CDH1, JUP
  FURIN, PCSK7,(PCSK6) = any of FURIN, PCSK7, PCSK6
PMID: 22375065, 9827567, 9700170, 7526156, 29466742, 2211831, 26416966, 11689440, 7982500, 2788574
Leads to: step 12, step 13

Reaction 12: CDH1 binds to PIP5K1C
Man,Man9GlucNAc2,p-3S-CDH1:CTNNB1,JUP [Golgi membrane] + PIP5K1C [cytosol] -> Man,Man9GlucNAc2,p-3S-CDH1:CTNNB1,JUP:PIP5K1C [Golgi membrane]
Where:
  Man,Man9GlucNAc2,p-3S-CDH1:CTNNB1,JUP:PIP5K1C = complex of Man,Man9GlucNAc2,p-3S-CDH1:CTNNB1,JUP, PIP5K1C
PMID: 22375065, 17261850, 12422220
Leads to: step 13

Reaction 13: CDH1 translocates to the plasma membrane
Man,Man9GlucNAc2,p-3S-CDH1:CTNNB1,JUP [Golgi membrane] -> Man,Man9GlucNAc2,p-3S-CDH1:CTNNB1,JUP [plasma membrane]
Activated by: Man,Man9GlucNAc2,p-3S-CDH1:CTNNB1,JUP:PIP5K1C [Golgi membrane]
PMID: 17261850, 12923199, 32733646, 11689440, 2788574, 24610942, 22375065, 9700170, 22049025, 7526156, 27255086, 17620337, 7982500
Leads on, in another pathway, to: MDM2 binds CDH1 (in Degradation of CDH1); CDH1:CTNNB1 complex binds CTNNA1 (in Regulation of CDH1 Function)

Participating genes (31): A0A8I3PYH6, ARHGAP32, CANX, CDH1, CSNK2A1, CSNK2A2, CSNK2B, CTNNB1, DAD1, DDOST, FURIN, GANAB, JUP, LOC100684247, LOC119868947, MOGS, OSTC, PCSK6, PCSK7, PIP5K1C, POMT1, POMT2, PRKCSH, RPN1, RPN2, SEC11A, SEC11C, SPCS1, SPCS2, STT3A, TMEM258